IMP biosynthesis via salvage pathway in Candidatus Brocadia fulgida

Class: Purine metabolism. Proteins placed by automatic annotation (unreviewed entries).

Sub-pathway: IMP from hypoxanthine
Step 1 of 1: hypoxanthine phosphoribosyltransferase (EC 2.4.2.8). Genes: BROFUL_01273 (A0A0M2UVX9)
  GMP + diphosphate = guanine + 5-phospho-alpha-D-ribose 1-diphosphate [RHEA:25424]
  IMP + diphosphate = hypoxanthine + 5-phospho-alpha-D-ribose 1-diphosphate [RHEA:17973]
